One subsystem of AGORA2 Kingella denitrificans ATCC 33394, a genome-scale metabolic model of Kingella denitrificans ATCC 33394, version 2.01: 5 reactions and 5 genes.
Reactions are grouped by the subsystem they have in other AGORA2 strains.

reaction | equation | compartment | EC | gene rule | PMID
N-acetylglutamate synthase | Acetyl-CoA + L-glutamate => N-acetyl-L-glutamate(2-) + CoA + H+ | cytoplasm | 2.3.1.1 | HMPREF9098_RS03600 or HMPREF9098_RS08575 | -
N-acetyl-g-glutamyl-phosphate reductase | 2-acetamido-5-oxopentanoate + NADP+ + phosphate <=> N-acetyl-L-gamma-glutamyl phosphate(3-) + H+ + NADPH | cytoplasm | 1.2.1.38 | HMPREF9098_RS03385 | -
L-Glutamate 5-Semialdehyde Dehydratase (Spontaneous) | L-Glutamate 5-semialdehyde => 1-Pyrroline-5-carboxylate + H2O + H+ | cytoplasm | - | - | -
ornithine carbamoyltransferase | Carbamoyl phosphate + Ornithine <=> L-citrulline + H+ + phosphate | cytoplasm | 2.1.3.3 | HMPREF9098_RS05480 | -
Spermidine Synthase | S-Adenosylmethioninamine + Putrescine => 5-Methylthioadenosine + H+ + Spermidine | cytoplasm | 2.5.1.16 | HMPREF9098_RS01815 | -

Subsystem: Urea cycle